Solute transport > primary active transport > P-type ATPase superfamily > P4 family > phospholipid flippase complex > regulatory component ALIS
Oryza sativa Japonica Group, MapMan bin assignment (MapMan store resource 541)

Identifier: 24.1.2.4.1.2
Parent bin: Solute transport > primary active transport > P-type ATPase superfamily > P4 family > phospholipid flippase complex

Genes assigned to this bin (6):
- LOC4334345 (putative ALA-interacting subunit 2)
- LOC4339407 (ALA-interacting subunit 1)
- LOC4341775 (ALA-interacting subunit 3)
- LOC4347852 (ALA-interacting subunit 5)
- LOC4331429 (ALA-interacting subunit 5)
- LOC4328458 (ALA-interacting subunit 1)
